Protein modification > glycosylation > N-linked glycosylation > dolichol-phosphate-linked oligosaccharide precursor assembly > ALG13-ALG14 UDP-N-acetylglucosamine transferase heterodimer > membrane-anchor component ALG14
Tripterygium wilfordii, MapMan bin assignment (PLAZA 5.0)

Identifier: 18.1.1.4.2.2
Parent bin: Protein modification > glycosylation > N-linked glycosylation > dolichol-phosphate-linked oligosaccharide precursor assembly > ALG13-ALG14 UDP-N-acetylglucosamine transferase heterodimer

Genes assigned to this bin (2):
- TWI75G1193
- TWI09G1546
